Folate Metabolism in Sphingomonas dokdonensis DSM 21029
Subsystem of EMBL GEMs Sphingomonas dokdonensis DSM 21029, a genome-scale metabolic model of Sphingomonas dokdonensis DSM 21029. It holds 13 reactions and 10 genes.
The model file names no subsystems; reactions are grouped by the subsystem or pathway that their identifiers have in BiGG, VMH, KEGG or MetaCyc, so a group may be only a fragment of its pathway.

reaction | equation | compartment | EC | gene rule | PMID
FOLR2: Folate reductase | NADPH + Folate => 7,8-Dihydrofolate + NADP+ | cytosol | 1.5.1.3 | WP_088366462.1 | -
GCALDD: Glycolaldehyde dehydrogenase | Glycolaldehyde + H2O + NAD+ => Glycolate + 2 H+ + NADH | cytosol | 1.2.1.21 | WP_088366331.1 or WP_088366430.1 | -
HPPK: 2-amino-4-hydroxy-6-hydroxymethyldihydropteridine diphosphokinase | ATP + 2 Amino 4 hydroxy 6 hydroxymethyl 7 8 dihydropteridine => AMP + H+ + 2 Amino 4 hydroxy 6 hydroxymethyl 7 8 dihydropteridine diphosphate | cytosol | - | WP_088365874.1 | -
FOLD3: Dihydropteroate synthase | 4-Aminobenzoate + 2 Amino 4 hydroxy 6 hydroxymethyl 7 8 dihydropteridine diphosphate => Dihydropteroate + Diphosphate | cytosol | 2.5.1.15 | WP_088365874.1 or WP_088368513.1 | -
FTHFCL: 5 formethyltetrahydrofolate cyclo ligase | 5-Formyltetrahydrofolate + ATP => ADP + 5,10-Methenyltetrahydrofolate + Phosphate | cytosol | 6.3.3.2 | WP_088365609.1 | -
MTHFC: Methenyltetrahydrofolate cyclohydrolase | H2O + 5,10-Methenyltetrahydrofolate <=> 10-Formyltetrahydrofolate + H+ | cytosol | 3.5.4.9 | WP_088368009.1 | -
FTHFD: Formyltetrahydrofolate deformylase | 10-Formyltetrahydrofolate + H2O => Formate + H+ + 5,6,7,8-Tetrahydrofolate | cytosol | 3.5.1.10 | WP_088365685.1 | -
GLYCL: Glycine Cleavage System | Glycine + NAD+ + 5,6,7,8-Tetrahydrofolate => CO2 + 5,10-Methylenetetrahydrofolate + NADH + Ammonium | cytosol | 2.1.2.10 | - | -
MTHFD: Methylenetetrahydrofolate dehydrogenase (NADP) | 5,10-Methylenetetrahydrofolate + NADP+ <=> 5,10-Methenyltetrahydrofolate + NADPH | cytosol | 1.5.1.5 | WP_088368009.1 | -
THFAT: Tetrahydrofolate aminomethyltransferase | H2O + 5,10-Methenyltetrahydrofolate => 5-Formyltetrahydrofolate + H+ | cytosol | 2.1.2.10 | WP_088367227.1 | -
GLUFT: 5-Formyltetrahydrofolate | 5-Formyltetrahydrofolate + L-Glutamate + H+ => 5,6,7,8-Tetrahydrofolate + N-Formyl-L-glutamate | cytosol | 2.1.2.5 | - | -
MTHFR2: 5,10-methylenetetrahydrofolate reductase (NADH) | 2 H+ + 5,10-Methylenetetrahydrofolate + NADH => 5-Methyltetrahydrofolate + NAD+ | cytosol | 1.5.1.20 | WP_088366529.1 | -
MTHFR2_1: 5,10-methylenetetrahydrofolate reductase (NADH) | H+ + 5,10-Methylenetetrahydrofolate + NADH => 5-Methyltetrahydrofolate + NAD+ | cytosol | 1.5.1.20 | WP_088366529.1 | -